23S rRNA modification in Chamaesiphon minutus PCC 6605

Genome GCF_000317145.1 (Cyanobacteriota); 5 of 12 orthologous groups present.

- RlmL, 23S rRNA G2445 N2-methylase RlmL (COG0116; EC 2.1.1.173): CHA6605_RS23785 (WP_015161921.1, 374 aa)
  guanosine(2445) in 23S rRNA + S-adenosyl-L-methionine = N(2)-methylguanosine(2445) in 23S rRNA + S-adenosyl-L-homocysteine + H(+)
- RlmN, 23S rRNA A2503 and tRNA A37 adenine C2-methylase RlmN (COG0820; EC 2.1.1.192): CHA6605_RS17085 (WP_015160661.1, 350 aa)
  (1) adenosine(2503) in 23S rRNA + 2 reduced [2Fe-2S]-[ferredoxin] + 2 S-adenosyl-L-methionine = 2-methyladenosine(2503) in 23S rRNA + 5'-deoxyadenosine + L-methionine + 2 oxidized [2Fe-2S]-[ferredoxin] + S-adenosyl-L-homocysteine. (2) adenosine(37) in tRNA + 2 reduced [2Fe-2S]-[ferredoxin] + 2 S-adenosyl-L-methionine = 2-methyladenosine(37) in tRNA + 5'-deoxyadenosine + L-methionine + 2 oxidized [2Fe-2S]-[ferredoxin] + S-adenosyl-L-homocysteine
- RlhA, 23S rRNA C2501 and tRNA U34 5'-hydroxylation protein RlhA/YrrN/YrrO (COG0826): CHA6605_RS22160 (WP_015161614.1, 835 aa)
- RluA, 23S rRNA- or tRNA-specific pseudouridine synthase RluA (COG0564; EC 5.4.99.28;EC 5.4.99.29): CHA6605_RS14210 (WP_015160142.1, 331 aa), CHA6605_RS19090 (WP_232432102.1, 635 aa)
  uridine(32) in tRNA = pseudouridine(32) in tRNA; uridine(746) in 23S rRNA = pseudouridine(746) in 23S rRNA
- MrnC, 23S rRNA maturation mini-RNase III (COG1939; EC 3.1.26.-): CHA6605_RS27185 (WP_198288590.1, 130 aa)
Not found in this genome: RlmE (COG0293), RlmF (COG3129), RlmH (COG1576), RlmJ (COG2961), RlmK (COG1092), RlmM (COG2933), YhaM (COG3481)
